Vitamin B12 metabolism in Paraclostridium bifermentans Cbm
Subsystem of AGORA2 Paraclostridium bifermentans Cbm, a genome-scale metabolic model of Paraclostridium bifermentans Cbm, version 2.01. It holds 22 reactions and 23 genes.
Reactions are grouped by the subsystem they have in other AGORA2 strains.

reaction | equation | compartment | EC | gene rule | PMID
ADCYRS: adenosylcobyric acid synthase (glutamine-hydrolysing) | Adenosyl cobyrinate diamide + 4 ATP + 4 L-glutamine + 4 H2O -> adenosyl-cobyric acid + 4 ADP + 4 L-glutamate + 4 H+ + 4 phosphate | cytoplasm | 6.3.5.10 | Paraclostridium_bifermentans_Cbm__.RAST.CDS.2477 or Paraclostridium_bifermentans_Cbm__.RAST.CDS.2331 | -
ADCPS1: adenosylcobinamide-phosphate synthase | adenosyl-cobyric acid + 1-Aminopropan-2-ol + ATP -> Adenosyl cobinamide + ADP + H+ + phosphate | cytoplasm | 6.3.1.10 | Paraclostridium_bifermentans_Cbm__.RAST.CDS.2479 or Paraclostridium_bifermentans_Cbm__.RAST.CDS.2333 | -
ADOCBIK: Adenosyl cobinamide kinase | Adenosyl cobinamide + ATP -> Adenosyl cobinamide phosphate + ADP + H+ | cytoplasm | 2.7.1.156 | Paraclostridium_bifermentans_Cbm__.RAST.CDS.2474 or Paraclostridium_bifermentans_Cbm__.RAST.CDS.2328 | -
ACBIPGT: Adenosyl cobinamide phosphate guanyltransferase | Adenosyl cobinamide phosphate + GTP + H+ -> Adenosine-GDP-cobinamide + Diphosphate | cytoplasm | 2.7.1.156 | Paraclostridium_bifermentans_Cbm__.RAST.CDS.2328 or Paraclostridium_bifermentans_Cbm__.RAST.CDS.2474 | -
ADOCBLS: Adenosylcobalamin 5-phosphate synthase | Adenosine-GDP-cobinamide + N1-(alpha-D-ribosyl)-5,6-dimethylbenzimidazole -> Adenosylcobalamin + GMP + H+ | cytoplasm | 3.1.3.73 | Paraclostridium_bifermentans_Cbm__.RAST.CDS.2475 or Paraclostridium_bifermentans_Cbm__.RAST.CDS.2329 | -
ADOCBIK2: Adenosyl cobinamide kinase (GTP) | Adenosyl cobinamide + GTP -> Adenosyl cobinamide phosphate + GDP + H+ | cytoplasm | 2.7.1.156 | Paraclostridium_bifermentans_Cbm__.RAST.CDS.2328 or Paraclostridium_bifermentans_Cbm__.RAST.CDS.2474 | -
CBIAT: Cobinamide adenyltransferase | ATP + Cobinamide + H+ <-> Adenosyl cobinamide + triphosphate(5-) | cytoplasm | 2.5.1.17 | - | -
ADCPS2: adenosylcobinamide-phosphate synthase | adenosyl-cobyric acid + D-1-Aminopropan-2-ol O-phosphate + ATP -> Adenosyl cobinamide phosphate + ADP + H+ + phosphate | cytoplasm | 6.3.1.10 | Paraclostridium_bifermentans_Cbm__.RAST.CDS.2333 or Paraclostridium_bifermentans_Cbm__.RAST.CDS.2479 | -
CPC8MM: precorrin-8X methylmutase | cobalt-precorrin 8 <-> Cobyrinate | cytoplasm | 5.4.1.2 | Paraclostridium_bifermentans_Cbm__.RAST.CDS.2336 or Paraclostridium_bifermentans_Cbm__.RAST.CDS.2482 | -
CPPPGO2: Oxygen Independent coproporphyrinogen-III oxidase | 2 S-Adenosyl-L-methionine + Coproporphyrinogen III -> 2 CO2 + 2 5-Deoxyadenosine + 2 L-methionine + Protoporphyrinogen IX | cytoplasm | 1.3.99.22 | - | -
PC17M: precorrin-3B C17-methyltransferase | S-Adenosyl-L-methionine + Precorrin 3B -> S-Adenosyl-L-homocysteine + 3 H+ + Precorrin 4 | cytoplasm | 2.1.1.131 | Paraclostridium_bifermentans_Cbm__.RAST.CDS.2342 or Paraclostridium_bifermentans_Cbm__.RAST.CDS.2488 | -
P1CM: S adenosyl L methionine precorrin 1 C methyltransferase | S-Adenosyl-L-methionine + Precorrin 1 <-> S-Adenosyl-L-homocysteine + dihydrosirohydrochlorin | cytoplasm | - | Paraclostridium_bifermentans_Cbm__.RAST.CDS.2494 or Paraclostridium_bifermentans_Cbm__.RAST.CDS.1557 | -
UPP3MT3: S adenosyl L methionine uroporphyrinogen III C methyltransferase | S-Adenosyl-L-methionine + Uroporphyrinogen III <-> S-Adenosyl-L-homocysteine + H+ + Precorrin 1 | cytoplasm | - | Paraclostridium_bifermentans_Cbm__.RAST.CDS.2494 or Paraclostridium_bifermentans_Cbm__.RAST.CDS.1557 | -
PC20M: precorrin-2 C20-methyltransferase | S-Adenosyl-L-methionine + dihydrosirohydrochlorin -> S-Adenosyl-L-homocysteine + H+ + Precorrin 3 A | cytoplasm | 2.1.1.130 | Paraclostridium_bifermentans_Cbm__.RAST.CDS.2491 | -
PC11M: precorrin-4 C11-methyltransferase | S-Adenosyl-L-methionine + Precorrin 4 -> S-Adenosyl-L-homocysteine + H+ + Precorrin 5 | cytoplasm | 2.1.1.133 | Paraclostridium_bifermentans_Cbm__.RAST.CDS.2340 or Paraclostridium_bifermentans_Cbm__.RAST.CDS.2486 | -
PC8XM: precorrin-8X methylmutase | H+ + Precorrin 8 -> Hydrogenobyrinate | cytoplasm | 5.4.1.2 | Paraclostridium_bifermentans_Cbm__.RAST.CDS.2336 or Paraclostridium_bifermentans_Cbm__.RAST.CDS.2482 | -
RZ5PP: alpha-ribazole 5-phosphate phosphatase | N1-(5-Phospho-alpha-D-ribosyl)-5,6-dimethylbenzimidazole + H2O -> phosphate + N1-(alpha-D-ribosyl)-5,6-dimethylbenzimidazole | cytoplasm | 3.1.3.- | Paraclostridium_bifermentans_Cbm__.RAST.CDS.2476 or Paraclostridium_bifermentans_Cbm__.RAST.CDS.2330 | -
SHCHCC2: sirohydrochlorin cobaltochelatase, irreversible | Co2+ + sirohydrochlorin -> cobalt-precorrin 2 + H+ | cytoplasm | 4.99.1.3 | Paraclostridium_bifermentans_Cbm__.RAST.CDS.2490 or Paraclostridium_bifermentans_Cbm__.RAST.CDS.2344 | -
CPC2MT: precorrin-2 C20-methyltransferase | S-Adenosyl-L-methionine + cobalt-precorrin 2 -> S-Adenosyl-L-homocysteine + cobalt-precorrin 3 + H+ | cytoplasm | 2.1.1.130 | Paraclostridium_bifermentans_Cbm__.RAST.CDS.2491 | -
CPC3MT: precorrin-3B C17-methyltransferase | S-Adenosyl-L-methionine + cobalt-precorrin 3 -> S-Adenosyl-L-homocysteine + cobalt-precorrin 4 | cytoplasm | 2.1.1.131 | Paraclostridium_bifermentans_Cbm__.RAST.CDS.2488 or Paraclostridium_bifermentans_Cbm__.RAST.CDS.2342 | -
CPC4MT: precorrin-4 C11-methyltransferase | S-Adenosyl-L-methionine + cobalt-precorrin 4 -> S-Adenosyl-L-homocysteine + cobalt-precorrin 5 + H+ | cytoplasm | 2.1.1.133 | Paraclostridium_bifermentans_Cbm__.RAST.CDS.2486 or Paraclostridium_bifermentans_Cbm__.RAST.CDS.2340 | -
THRPD: threonine-phosphate decarboxylase | H+ + L-Threonine O-3-phosphate -> D-1-Aminopropan-2-ol O-phosphate + CO2 | cytoplasm | 4.1.1.81 | Paraclostridium_bifermentans_Cbm__.RAST.CDS.2480 or Paraclostridium_bifermentans_Cbm__.RAST.CDS.2334 | -